# Nitrogen metabolism - Acinetobacter bouvetii
KEGG pathway abou00910
Organism: Acinetobacter bouvetii (Prokaryotes > Bacteria > other Gammaproteobacteria > Acinetobacter)
The steps and any description are KEGG's general ones. This genome's genes are matched to them by orthology.
Class: Metabolism > Energy metabolism

Assimilatory nitrate reduction, nitrate => ammonia (module M00531, partly present)
1. Nitrate <=> Nitrite. Nitrite + Acceptor + H2O <=> Nitrate + Reduced acceptor (R00798, EC 1.7.99.-). Catalysed by assimilatory nitrate reductase catalytic subunit: nasA (ACBO_15670).
2. Nitrite => Ammonia. Ammonia + 3 NAD+ + 2 H2O <=> Nitrite + 3 NADH + 3 H+ (R00787, EC 1.7.1.15, 1.7.1.4). Catalysed by nitrite reductase (NADH) large subunit: nasB (ACBO_15650); nitrite reductase [NAD(P)H] large subunit: nasD (ACBO_15660). Alternatively: Ammonia + 3 NADP+ + 2 H2O <=> Nitrite + 3 NADPH + 3 H+ (R00789, EC 1.7.1.4). Catalysed by nitrite reductase [NAD(P)H] large subunit: nasD.

Further reactions
  Ammonia => L-Glutamine. ATP + L-Glutamate + Ammonia <=> ADP + Orthophosphate + L-Glutamine (R00253, EC 6.3.1.2). Catalysed by glutamine synthetase: glnA (ACBO_09400).
  L-Glutamate <=> Ammonia. L-Glutamate + NAD+ + H2O <=> 2-Oxoglutarate + Ammonia + NADH + H+ (R00243, EC 1.4.1.3). Catalysed by glutamate dehydrogenase (NAD(P)+): gdhA_1 (ACBO_10390).
  L-Glutamate <=> Ammonia. L-Glutamate + NADP+ + H2O <=> 2-Oxoglutarate + Ammonia + NADPH + H+ (R00248, EC 1.4.1.13, 1.4.1.3, 1.4.1.4). Catalysed by glutamate dehydrogenase (NAD(P)+): gdhA_1; glutamate dehydrogenase (NADP+): gdhA_2 (ACBO_22480); glutamate synthase (NADPH) large chain: gltB (ACBO_02920); glutamate synthase (NADPH) small chain: gltD (ACBO_02930).
  L-Glutamine => L-Glutamate. 2 L-Glutamate + NADP+ <=> L-Glutamine + 2-Oxoglutarate + NADPH + H+ (R00114, EC 1.4.1.13). Catalysed by glutamate synthase (NADPH) large chain: gltB; glutamate synthase (NADPH) small chain: gltD.
  CO2 => HCO3-. HCO3- + H+ <=> CO2 + H2O (R10092, EC 4.2.1.1). Catalysed by carbonic anhydrase: cynT (ACBO_23410).
  2-Nitropropane => Nitrite. Ethylnitronate + Oxygen + Reduced FMN <=> Acetaldehyde + Nitrite + FMN + H2O (R00025, EC 1.13.12.16). Catalysed by nitronate monooxygenase: ACBO_13110.

Other genes on the map
  crnA (ACBO_15640): MFS transporter [K02575]
